Pathway: Mitophagy - animal - Siniperca chuatsi (mandarin fish)
KEGG pathway schu04137
Organism: Siniperca chuatsi (mandarin fish) (Eukaryotes > Animals > Fishes > other Teleostei)
Derived from the reference map by orthology, which does not show that the pathway is active here.
Class: Cellular Processes > Transport and catabolism

[Interactions and regulation (reference wiring, genes placed by orthology)]
122874445 [AMFR] activates the complex of rps27a group (rps27a, ubb, 122878112 [RP-L40e], 122887231 [RP-L40e], 122865673 [UBB_C]) + mfn1b group (mfn1b, mfn1a, mfn2, rhot1a, rhot1b, rhot2, fkbp16, fkbp8, tomm70) by ubiquitination.
smurf2/122873896 [SMURF] activates the complex of rps27a group + mfn1b group by ubiquitination.
traf2b/traf2a/122865536 [TRAF2] activates the complex of rps27a group + mfn1b group by ubiquitination.
ambra1b activates pink1 and huwe1.
pink1 activates bcl2l1/122887336 [BCL2L1] by phosphorylation.
bcl2l1/122887336 [BCL2L1] inhibits pgam5.
pgam5 inhibits fundc1/122872352 [FUNDC1] by dephosphorylation.
fundc1/122872352 [FUNDC1] binds gabarapl2 group (gabarapl2, map1lc3a, map1lc3c, map1lc3b, map1lc3cl, 122870653 [GABARAP], 122873347 [GABARAP], zgc:92606).
huwe1 activates the complex of rps27a group + mfn1b group by ubiquitination.
The complex of pink1 + tomm40l/tomm40/si:dkey-71l1.1 + tomm70 + tomm20b/tomm20a + tomm7 activates siah1, arih1/122886610 [ARIH1] and becn1.
The complex of pink1 + tomm40l/tomm40/si:dkey-71l1.1 + tomm70 + tomm20b/tomm20a + tomm7 activates prkn by phosphorylation.
arih1/122886610 [ARIH1] activates the complex of rps27a group + mfn1b group by ubiquitination.
siah1 activates the complex of rps27a group + mfn1b group by ubiquitination.
prkn activates the complex of rps27a group + mfn1b group by ubiquitination.
prkn inhibits mfn2.
mfn2 binds opa1.
mul1/mul2/mul3 activates the complex of rps27a group + mfn1b group by ubiquitination.
tbk1 activates sqstm1, calcoco2 and optn by phosphorylation.
calcoco2 binds gabarapl2 group.
sqstm1 binds gabarapl2 group.
optn binds gabarapl2 group.
usp8 activates prkn.
122871353 [USP15] inhibits mfn1b group.
mfn1b group binds tax1bp1a/tax1bp1b, sqstm1, calcoco2, optn and nbr1a/nbr1b.
tax1bp1a/tax1bp1b binds gabarapl2 group.
nbr1a/nbr1b binds gabarapl2 group.
usp30 inhibits mfn1b group.
csnk2a2a group (csnk2a2a, csnk2a2b, csnk2a4, csnk2b, 122881411 [CSNK2A], 122881408 [CSNK2B]) inhibits fundc1/122872352 [FUNDC1] by phosphorylation.
src/122884863 [SRC] inhibits fundc1/122872352 [FUNDC1] by phosphorylation.
ulk1b/ulk1a activates fundc1/122872352 [FUNDC1], zgc:73226/122884135 [BNIP3] and bnip3lb/bnip3la by phosphorylation.
bnip3lb/bnip3la binds gabarapl2 group.
zgc:73226/122884135 [BNIP3] binds gabarapl2 group.
eif2ak3 activates eif2s1b by phosphorylation.
eif2s1b activates atf4a.
atf4a induces expression of prkn.
kras group (kras, mrasa, rras, rras2, 122875107 [HRAS]) indirectly activates hif1aa/epas1a/hif1al.
hif1aa/epas1a/hif1al induces expression of zgc:73226/122884135 [BNIP3] and bnip3lb/bnip3la.
mapk10 group (mapk10, mapk8b, mapk9, mapk8a) activates june/jun/122887568 [JUN] by phosphorylation.
e2f1 induces expression of zgc:73226/122884135 [BNIP3].
rela represses expression of zgc:73226/122884135 [BNIP3].
bcl2l13 binds gabarapl2 group.
fkbp16/fkbp8 binds gabarapl2 group.
mul1/mul2/mul3 binds gabarapl2 group.
samm50l/samm50 binds gabarapl2 group.
122886977 [PHB2] binds gabarapl2 group.
nlrx1 binds gabarapl2 group.
mtx3/mtx1a/mtx2 binds gabarapl2 group.
foxo3b/foxo6b activates cited2.
cited2 represses expression of bnip3lb/bnip3la.
sp1 induces expression of bnip3lb/bnip3la.
tp53 induces expression of bnip3lb/bnip3la.
rabgef1l/rabgef1/122876275 [RABGEF1] activates rab5b group (rab5b, rab5c, 122864828 [RAB5A], 122881230 [RAB5A], 122867179 [RAB5C]).
The complex of mon1a/122885049 [MON1] + ccz1 activates 122866819 [RAB7A]/122888759 [RAB7A].
prkn indirectly activates mitfa/122883259 [MITF], tfeb and tfe3b/tfe3a.
fis1 activates tbc1d15/tbc1d17/si:dkey-238d18.4.
tbc1d15/tbc1d17/si:dkey-238d18.4 activates 122866819 [RAB7A]/122888759 [RAB7A].

[Genes]
122875107: GTPase HRas [K02833]
122878112: ubiquitin-60S ribosomal protein L40 [K02927]
122887231: ubiquitin-60S ribosomal protein L40-like [K02927]
rps27a (122884885): ubiquitin-40S ribosomal protein S27a [K02977]
csnk2a2a (122874407): casein kinase 2, alpha prime polypeptide a [K03097; EC 2.7.11.1]
csnk2a2b (122875483): casein kinase II subunit alpha' [K03097; EC 2.7.11.1]
122881411: casein kinase II subunit alpha-like [K03097; EC 2.7.11.1]
csnk2a4 (122884010): casein kinase II subunit alpha isoform X1 [K03097; EC 2.7.11.1]
csnk2b (122863855): casein kinase II subunit beta [K03115]
122881408: casein kinase II subunit beta [K03115]
traf2b (122865199): TNF receptor-associated factor 2 isoform X1 [K03173; EC 2.3.2.27]
122865536: TNF receptor-associated factor 2 [K03173; EC 2.3.2.27]
traf2a (122876306): TNF receptor-associated factor 2 isoform X1 [K03173; EC 2.3.2.27]
eif2s1b (122863303): eukaryotic translation initiation factor 2 subunit 1b [K03237]
atf4a (122871634): cyclic AMP-dependent transcription factor ATF-4 [K04374]
mapk10 (122865666): mitogen-activated protein kinase 10 isoform X1 [K04440; EC 2.7.11.24]
mapk8b (122867451): mitogen-activated protein kinase 8 isoform X1 [K04440; EC 2.7.11.24]
mapk9 (122880393): mitogen-activated protein kinase 9 isoform X1 [K04440; EC 2.7.11.24]
mapk8a (122883942): mitogen-activated protein kinase 8 isoform X1 [K04440; EC 2.7.11.24]
june (122865896): junE proto-oncogene, AP-1 transcription factor subunit [K04448]
jun (122878280): transcription factor AP-1 [K04448]
122887568: transcription factor AP-1-like isoform X1 [K04448]
tp53 (122870059): cellular tumor antigen p53 [K04451]
siah1 (122874314): E3 ubiquitin-protein ligase Siah1 isoform X1 [K04506; EC 2.3.2.27]
prkn (122884124): E3 ubiquitin-protein ligase parkin isoform X1 [K04556; EC 2.3.2.31]
bcl2l1 (122883257): bcl-2-like protein 1 [K04570]
122887336: bcl-2-like protein 1 [K04570]
smurf2 (122869410): E3 ubiquitin-protein ligase SMURF2 [K04678; EC 2.3.2.26]
122873896: E3 ubiquitin-protein ligase SMURF2-like isoform X1 [K04678; EC 2.3.2.26]
sp1 (122863200): transcription factor Sp1 isoform X1 [K04684]
rela (122870615): transcription factor p65 isoform X1 [K04735]
tbk1 (122871438): serine/threonine-protein kinase TBK1 isoform X1 [K05410; EC 2.7.11.10]
pink1 (122883692): serine\/threonine-protein kinase PINK1, mitochondrial [K05688; EC 2.7.11.1]
src (122882523): proto-oncogene tyrosine-protein kinase Src isoform X1 [K05704; EC 2.7.10.2]
122884863: proto-oncogene tyrosine-protein kinase Src-like isoform X1 [K05704; EC 2.7.10.2]
mfn2 (122883563): mitofusin 2 [K06030; EC 3.6.5.-]
samm50l (122871258): sorting and assembly machinery component 50 homolog B [K07277]
samm50 (122874600): sorting and assembly machinery component 50 homolog A isoform X1 [K07277]
kras (122874834): GTPase KRas isoform X1 [K07827]
rras (122869588): ras-related protein R-Ras [K07830]
rras2 (122877022): ras-related protein R-Ras2 [K07830]
mrasa (122885265): ras-related protein M-Ras [K07831]
rhot1a (122868746): mitochondrial Rho GTPase 1 [K07870; EC 3.6.5.-]
rhot1b (122872913): mitochondrial Rho GTPase 1 [K07870; EC 3.6.5.-]
rhot2 (122867940): mitochondrial Rho GTPase 2 [K07871; EC 3.6.5.-]
122864828: ras-related protein Rab-5A isoform X1 [K07887]
122881230: ras-related protein Rab-5A-like isoform X1 [K07887]
rab5b (122885763): ras-related protein Rab-5B [K07888]
122867179: ras-related protein Rab-5C-like [K07889]
rab5c (122868951): ras-related protein Rab-5C [K07889]
122866819: ras-related protein rab7-like [K07897; EC 3.6.5.2]
122888759: ras-related protein rab7 [K07897; EC 3.6.5.2]
hif1aa (122861502): hypoxia inducible factor 1 subunit alpha a [K08268]
epas1a (122867301): endothelial PAS domain-containing protein 1 isoform X1 [K08268]
hif1al (122878459): hypoxia inducible factor 1 subunit alpha, like isoform X1 [K08268]
becn1 (122867199): beclin [K08334]
122870653: gamma-aminobutyric acid receptor-associated protein [K08341]
122873347: gamma-aminobutyric acid receptor-associated protein-like 2 isoform X1 [K08341]
gabarapl2 (122874991): gamma-aminobutyric acid receptor-associated protein-like 2 isoform X1 [K08341]
zgc:92606 (122882104): gamma-aminobutyric acid receptor-associated protein-like 1 [K08341]
122865673: ubiquitin B/C [K08770]
ubb (122888113): polyubiquitin-B isoform X1 [K08770]
eif2ak3 (122861600): eukaryotic translation initiation factor 2-alpha kinase 3 [K08860; EC 2.7.11.1]
tfe3b (122862700): transcription factor E3b [K09105]
tfe3a (122882514): transcription factor E3a isoform X1 [K09105]
foxo3b (122862797): forkhead box protein O3B [K09408]
foxo6b (122863992): forkhead box protein O6b [K09408]
mitfa (122865141): melanocyte inducing transcription factor a isoform X1 [K09455]
122883259: microphthalmia-associated transcription factor-like isoform X1 [K09455]
fkbp16 (122874375): FKBP prolyl isomerase 16 isoform X1 [K09574; EC 5.2.1.8]
fkbp8 (122878096): peptidyl-prolyl cis-trans isomerase FKBP8 [K09574; EC 5.2.1.8]
map1lc3a (122869819): microtubule-associated protein 1 light chain [K10435]
map1lc3c (122873092): microtubule-associated protein 1 light chain [K10435]
map1lc3b (122875607): microtubule-associated protein 1 light chain [K10435]
map1lc3cl (122880260): microtubule-associated protein 1 light chain [K10435]
huwe1 (122882917): E3 ubiquitin-protein ligase HUWE1 isoform X1 [K10592; EC 2.3.2.26]
122874445: E3 ubiquitin-protein ligase AMFR-like [K10636; EC 2.3.2.36]
tomm40l (122865000): mitochondrial import receptor subunit TOM40B [K11518]
tomm40 (122881958): mitochondrial import receptor subunit TOM40 homolog isoform X1 [K11518]
si:dkey-71l1.1 (122888209): mitochondrial import receptor subunit TOM40B [K11518]
usp8 (122877009): ubiquitin carboxyl-terminal hydrolase 8 [K11839; EC 3.4.19.12]
usp30 (122876126): ubiquitin carboxyl-terminal hydrolase 30 [K11851; EC 3.4.19.12]
arih1 (122875257): ariadne-1 [K11968; EC 2.3.2.31]
122886610: ariadne-1 [K11968; EC 2.3.2.31]
nlrx1 (122878826): NLR family member X1 isoform X1 [K12653]
zgc:136908 (122873332): transitional endoplasmic reticulum ATPase isoform X1 [K13525]
vcp (122876439): transitional endoplasmic reticulum ATPase [K13525]
sqstm1 (122880178): sequestosome-1 isoform X1 [K14381]
zgc:73226 (122865747): BCL2/adenovirus E1B 19 kDa protein-interacting protein 3 [K15464]
122884135: BCL2/adenovirus E1B 19 kDa protein-interacting protein 3-like isoform X1 [K15464]
bnip3lb (122865185): BCL2 interacting protein 3 like b [K15465]
bnip3la (122876649): BCL2 interacting protein 3 like a [K15465]
bcl2l13 (122874910): Bcl-2-like protein 13 [K15485]
tfeb (122867845): transcription factor EB isoform X1 [K15590]
pgam5 (122876385): serine/threonine-protein phosphatase PGAM5 [K15637; EC 3.1.3.16]
mul1 (122883250): E3 ubiquitin-protein ligase MUL1 [K15688; EC 2.3.2.27]
mul2 (122886686): E3 ubiquitin-protein ligase MUL1 [K15688; EC 2.3.2.27]
mul3 (122886736): E3 ubiquitin-protein ligase MUL1 [K15688; EC 2.3.2.27]
opa1 (122878371): optic atrophy protein 1 [K17079; EC 3.6.5.5]
122886977: prohibitin-2-like [K17081]
e2f1 (122883769): transcription factor E2F1 [K17454]
tomm70 (122877325): mitochondrial import receptor subunit TOM70 [K17768]
tomm20b (122873091): mitochondrial import receptor subunit TOM20 homolog B [K17770]
tomm20a (122884531): translocase of outer mitochondrial membrane 20 [K17770]
tomm7 (122864663): mitochondrial import receptor subunit TOM7 homolog [K17771]
mtx3 (122876424): metaxin [K17776]
mtx1a (122881074): metaxin [K17776]
mtx2 (122884615): metaxin [K17776]
atg9a (122862062): autophagy-related protein 9 [K17907]
atg9b (122886251): autophagy-related protein 9 [K17907]
fis1 (122870369): mitochondrial fission 1 protein [K17969]
ambra1b (122874399): activating molecule in BECN1-regulated autophagy protein 1 [K17985]
122872352: FUN14 domain-containing protein 1 [K17986]
fundc1 (122885324): FUN14 domain-containing protein 1 [K17986]
nbr1a (122867322): next to BRCA1 gene 1 protein [K17987]
nbr1b (122869569): next to BRCA1 gene 1 protein [K17987]
tbc1d17 (122868738): TBC1 domain family member 17 [K19945]
optn (122871371): optineurin [K19946]
122876275: Rab5 GDP/GTP exchange factor [K20131]
rabgef1l (122879675): Rab5 GDP/GTP exchange factor [K20131]
rabgef1 (122887950): Rab5 GDP/GTP exchange factor [K20131]
tbc1d15 (122874967): TBC1 domain family member 15 [K20168]
si:dkey-238d18.4 (122881444): TBC1 domain family member 15 [K20168]
122885049: vacuolar fusion protein MON1 [K20195]
mon1a (122888085): vacuolar fusion protein MON1 [K20195]
122871353: ubiquitin carboxyl-terminal hydrolase 15 [K21343; EC 3.4.19.12]
tax1bp1a (122864068): Tax1-binding protein 1 [K21347]
tax1bp1b (122881375): Tax1-binding protein 1 [K21347]
calcoco2 (122868213): calcium-binding and coiled-coil domain-containing protein 2 [K21348]
mfn1b (122877886): mitofusin 1 [K21356; EC 3.6.5.-]
mfn1a (122886835): mitofusin 1 [K21356; EC 3.6.5.-]
ulk1b (122866114): serine/threonine-protein kinase ULK1 isoform X1 [K21357; EC 2.7.11.1]
ulk1a (122875907): serine/threonine-protein kinase ULK1a isoform X1 [K21357; EC 2.7.11.1]
cited2 (122863331): Cbp/p300-interacting transactivator 2 [K21361]
ccz1 (122867753): vacuolar fusion protein CCZ1, animal type [K27045]
